Cytoskeleton organisation > nuclear dynamics > nuclear movement
Daucus carota, MapMan bin assignment (PLAZA 5.0)

Identifier: 20.4.2
Parent bin: Cytoskeleton organisation > nuclear dynamics
Child terms with annotated genes: Cytoskeleton organisation > nuclear dynamics > nuclear movement > SUN-WIP cytoskeleton-nucleoskeleton-linker complex (6); Cytoskeleton organisation > nuclear dynamics > nuclear movement > myosin-SUN-WIP adaptor (WIT) (2)

Cytoskeleton organisation > nuclear dynamics > nuclear movement > SUN-WIP cytoskeleton-nucleoskeleton-linker complex (6):
DCAR_014025 DCAR_022276 DCAR_003288 DCAR_013756 DCAR_017612 DCAR_022277

Cytoskeleton organisation > nuclear dynamics > nuclear movement > myosin-SUN-WIP adaptor (WIT) (2):
- DCAR_026695
- DCAR_007541
